A KEGG organism pathway
Organism: Methanomethylovorans hollandica (Prokaryotes > Archaea > Methanobacteriota > Methanomethylovorans)
Projected from a reference pathway through KEGG orthologs, so not all of it need apply to this organism.

Genes:
Metho_1993: Zn-finger containing NTP pyrophosphohydrolase [K03426; EC 3.6.1.22]
Metho_1635: mevalonate kinase [K00869; EC 2.7.1.36]
Metho_1739: catalase [K03781; EC 1.11.1.6]
Metho_1124: superoxide dismutase [K04564; EC 1.15.1.1]

The pathway described above: Peroxisome - Methanomethylovorans hollandica
KEGG pathway mhz04146
Class: Cellular Processes > Transport and catabolism
